trans-lycopene biosynthesis II (oxygenic phototrophs and green sulfur bacteria)

Organism: Citrus sinensis
Source: SweetorangeCyc enzyme list, placed on PMN pathways by enzyme name (computationally predicted pathway/genome database)

Reactions in order:
1. 2 geranylgeranyl diphosphate => prephytoene diphosphate + diphosphate (EC 2.5.1.32; 2.5.1.32-RXN)
   no enzyme is linked to this step in the database
2. prephytoene diphosphate => 15-cis-phytoene + diphosphate (EC 2.5.1.32; RXNARA-8002)
   no enzyme is linked to this step in the database
3. 15-cis-phytoene + a plastoquinone => 15,9'-di-cis-phytofluene + a plastoquinol (RXN-12243)
   enzyme: 15-cis-phytoene desaturase, encoded by ORANGE1.1G009508M.G
   enzyme: 15-cis phytoene desaturase, encoded by ORANGE1.1G009198M.G
4. 15,9'-di-cis-phytofluene + a plastoquinone => 9,15,9'-tri-cis-ζ-carotene + a plastoquinol (RXN-12244)
   enzyme: 15-cis-phytoene desaturase, encoded by ORANGE1.1G009508M.G
   enzyme: 15-cis phytoene desaturase, encoded by ORANGE1.1G009198M.G
5. 9,15,9'-tri-cis-ζ-carotene <=> 9,9'-di-cis-ζ-carotene (EC 5.2.1.12; RXN-11354; spontaneous)
   enzyme: zeta-carotene isomerase, encoded by ORANGE1.1G017272M.G
6. 9,9'-di-cis-ζ-carotene + an electron-transfer quinone => 7,9,9'-cis-neurosporene + an electron-transfer quinol (RXN-11356)
   no enzyme is linked to this step in the database
7. 7,9,9'-cis-neurosporene + an electron-transfer quinone => prolycopene + an electron-transfer quinol (RXN-11357)
   no enzyme is linked to this step in the database
8. prolycopene => all-trans-lycopene (EC 5.2.1.13; RXN-8042)
   enzyme: prolycopene isomerase, encoded by ORANGE1.1G044011M.G, ORANGE1.1G022805M.G, ORANGE1.1G033665M.G, ORANGE1.1G005832M.G

Genes (7): ORANGE1.1G009508M.G, ORANGE1.1G009198M.G, ORANGE1.1G017272M.G, ORANGE1.1G044011M.G, ORANGE1.1G022805M.G, ORANGE1.1G033665M.G, ORANGE1.1G005832M.G

Identifier: PWY-6475
Pathway class: Lycopene Biosynthesis
Part of: superpathway of carotenoid biosynthesis in plants
Linked pathways: geranylgeranyl diphosphate -> geranylgeranyl diphosphate biosynthesis
Evidence in the reference record: computational

Summary (from the reference record of this pathway):
General Background all-trans-lycopene is a bright red carotenoid pigment and phytochemical found in many photosynthetic organisms. Its name is derived from the name of the tomato plant, Solanum lycopersicum, in which it is found in large amounts. all-trans-lycopene is an important intermediate in the biosynthesis of many carotenoids, which are responsible for pigmentation, photosynthesis, and photo-protection in plants, algae, and other photosynthetic organisms. About This Pathway The first committed step of carotenoid biosynthesis is that of the formation of 15-cis-phytoene from all-trans-geranyl-geranyl diphosphate. This conversion is in fact a two-step reaction catalyzed by the enzyme phytoene synthase. Bacteria and plants differ in their conversion of 15-cis-phytoene to all-trans-lycopene. This pathway describes the pathway found in plant and cyanobacteria, while the bacterial pathway is described in trans-lycopene biosynthesis I (bacteria). The first committed step of carotenoid biosynthesis is that of the formation of 15-cis-phytoene from all-trans-geranyl-geranyl diphosphate. This conversion is in fact a two-step reaction catalyzed by the enzyme phytoene synthase. In plants 15-cis-phytoene then undergoes a series of four desaturation reactions leading to the formation of all-trans-lycopene via 9,15,9'-tri-cis-ζ-carotene, 9,9'-di-cis-ζ-carotene and prolycopene. To catalyze this transofrmation, plants and cyanobacteria require two phylogenetically related desaturases and two isomerases, encoded by PDS, Z-ISO, ZDS and CRTISO. The first desaturase, phytoene desaturase (PDS), removes two hydrogens and introduces trans double bonds at 11 and 11', along with a cis bond at the 9 and 9' double bond positions, producing 9,15,9'-tri-cis-ζ-carotene which is isomerized at the 15-cis double bond to 9,9'-di-cis-ζ-carotene by ζ-carotene isomerase (Z-ISO). The downstream steps in the pathway are still under investigation. In one proposed route for all-trans-lycopene formation, the second desaturase, ζ-carotene desaturase (ZDS), removes two hydrogens and introduces cis double bonds at the 7 and 7' positions, leading to formation of conjugated cis double bonds at 7,9 and 7', 9'. Finally, the second isomerase, carotene isomerase (CRTISO), isomerizes the cis double bonds at 7,9 and 7', 9', producing all-trans-lycopene [PMID 18948076, 20335404]. The accumulation of prolycopene in tangerine tomato mutants [PMID 15557094], as well as the biochemical activities tested for CRTISO and ZDS support the existence of this branch of the pathway [PMID 18948076, 15557094]. However, in vitro enzymatic assays reveal that carotene isomerase (CRTISO) can also act directly on 7,9,9'-cis-neurosporene indicating that an isomerization of this intermediate might precede the second desaturation. If this is the case, then the following reaction from 9'-cis-neurosporene to 7',9'-cis-lycopene would be expected to be catalyzed by a ZDS enzyme. The final proposed step in this pathway has not been experimentally verified but researchers hypothesize that CRTISO would catalyze this alternate reaction that leads to the production of all-trans-lycopene [PMID 15557094]. Additional assays revealed that plants use oxidized plastoquinones as electron acceptors in the desaturation sequence. Further research will be required to determine whether different plant species use one or more of these alternative routes for producing all-trans-lycopene in vivo.
